Pyrimidine synthesis in Faecalibacterium cf prausnitzii KLE1255
Subsystem of AGORA2 Faecalibacterium cf prausnitzii KLE1255, a genome-scale metabolic model of Faecalibacterium cf prausnitzii KLE1255, version 2.01. It holds 11 reactions and 19 genes.

1. Carbamoyl-Phosphate Synthase (Glutamine-Hydrolysing), EC 6.3.5.5
   2 ATP + L-glutamine + Water + Bicarbonate -> 2 ADP + Carbamoyl phosphate + L-glutamate + 2 proton + hydrogenphosphate  (cytosol)
   Genes: 748224.3.1884_4.peg or 748224.3.1885_1.peg

2. aspartate carbamoyltransferase, EC 2.1.3.2
   L-aspartate + Carbamoyl phosphate -> N-Carbamoyl-L-aspartate + proton + hydrogenphosphate  (cytosol)
   Genes: 748224.3.1042_5.peg or 748224.3.2379_5.peg

3. Dihydroorotase, EC 3.5.2.3
   (S)-dihydroorotate + Water <-> N-Carbamoyl-L-aspartate + proton  (cytosol)
   Genes: 748224.3.1879_6.peg

4. CTP Synthase (Glutamine), EC 6.3.4.2
   ATP + L-glutamine + Water + UTP -> ADP + CTP + L-glutamate + 2 proton + hydrogenphosphate  (cytosol)
   Genes: 748224.3.108_19.peg

5. (S)-Dihydroorotateoxygen oxidoreductase, EC 1.3.3.1
   (S)-dihydroorotate + O2 -> Hydrogen peroxide + Orotate  (cytosol)
   Genes: 748224.3.peg.1881 and 748224.3.peg.1882

6. Orotidine-5-phosphate pyrophosphate phosphoribosyltransferase, EC 2.4.2.10
   Orotate + 5-Phospho-alpha-D-ribose 1-diphosphate -> Orotidine 5-phosphate + Diphosphate  (cytosol)
   Genes: 748224.3.1883_13.peg

7. Orotidine-5-Phosphate Decarboxylase, EC 4.1.1.23
   proton + Orotidine 5-phosphate -> Carbon dioxide + UMP  (cytosol)
   Genes: 748224.3.1880_14.peg

8. Uridine Kinase (ATP:Uridine), EC 2.7.1.213, 2.7.1.48
   ATP + Uridine -> ADP + proton + UMP  (cytosol)
   Genes: 748224.3.peg.1940 or 748224.3.peg.309

9. uridine kinase (GTP:Uridine), EC 2.7.1.48
   GTP + Uridine -> GDP + proton + UMP  (cytosol)
   Genes: 748224.3.peg.1940 or 748224.3.peg.309

10. uridine kinase (ITP:Uridine), EC 2.7.1.48
   ITP(3-) + Uridine -> proton + IDP(3-) + UMP  (cytosol)
   Genes: 748224.3.peg.1940 or 748224.3.peg.309

11. yUMP synthetase, EC 4.2.1.70
   alpha-D-Ribose 5-phosphate + uracil <-> Water + Pseudouridine 5-phosphate  (cytosol)
   Genes: (748224.3.peg.1047 and 748224.3.peg.1100 and 748224.3.peg.1221 and 748224.3.peg.2101) or (748224.3.peg.1047 and 748224.3.peg.1221 and 748224.3.peg.1605 and 748224.3.peg.2101 and 748224.3.peg.2322 and 748224.3.peg.2589)

Genes: 748224.3.1042_5.peg, 748224.3.2379_5.peg, 748224.3.1884_4.peg, 748224.3.1885_1.peg, 748224.3.108_19.peg, 748224.3.peg.1881, 748224.3.peg.1882, 748224.3.1879_6.peg, 748224.3.1880_14.peg, 748224.3.1883_13.peg, 748224.3.peg.1940, 748224.3.peg.309, 748224.3.peg.1047, 748224.3.peg.1100, 748224.3.peg.1221, 748224.3.peg.2101, 748224.3.peg.1605, 748224.3.peg.2322, 748224.3.peg.2589